Type IV secretion system in Legionella pneumophila sub pneumophila Philadelphia 1

Genome GCF_000008485.1 (Gammaproteobacteria); 7 of 18 orthologous groups present.

- VirB3, Type IV secretion system core protein VirB3 (COG3702): LPG_RS06260 (WP_011214430.1, 93 aa)
- VirB4, Type IV secretion system ATPase VirB4 (COG3451): LPG_RS02280 (WP_010946205.1, 1009 aa), LPG_RS04910 (WP_027223831.1, 916 aa), LPG_RS06255 (WP_010946986.1, 826 aa), LPG_RS10490 (WP_015444241.1, 850 aa)
- VirB6, Type IV secretion/DNA transfer system core protein VirB6, VirB6//TrbL family (COG3704): LPG_RS06240 (WP_010946982.1, 346 aa)
- VirB8, Type IV secretion/DNA transfer system core protein VirB8 (COG3736): LPG_RS06235 (WP_010946981.1, 238 aa)
- VirB9, Type IV secretion/DNA transfer system protein VirB9/TraO/TrbG/CagX (COG3504): LPG_RS06230 (WP_010946980.1, 250 aa)
- VirB10, Type IV secretion/DNA transfer system protein VirB10/TraF (COG2948): LPG_RS02255 (WP_010946200.1, 1048 aa), LPG_RS06225 (WP_010946979.1, 363 aa)
- VirD4, Type IV secretion/DNA transfer system ATPase VirD4/TraG/TraD (COG3505): LPG_RS02230 (WP_010946195.1, 783 aa), LPG_RS04885 (WP_010946717.1, 648 aa), LPG_RS06215 (WP_223804299.1, 654 aa), LPG_RS10435 (WP_015444246.1, 629 aa)
Not found in this genome: VirB1 (COG6031), VirB2 (COG3838), VirB5 (COG6032), VirB7 (COG6033), VirB11 (COG0630), VirD2 (COG3843), VirJ (COG3946), TraF (COG4959), TrbD (COG5268), TrbF (COG3701), TrbL (COG3846)
